# C5-Branched dibasic acid metabolism - Polynucleobacter paludilacus
KEGG pathway ppal00660
Organism: Polynucleobacter paludilacus (Prokaryotes > Bacteria > Betaproteobacteria > Polynucleobacter)
The steps and any description are KEGG's general ones. This genome's genes are matched to them by orthology.
Class: Metabolism > Carbohydrate metabolism

Isoleucine biosynthesis, pyruvate => 2-oxobutanoate (module M00535, partly present):
Step 1: Pyruvate => (R)-2-Methylmalate. Reaction R07399. No gene is listed for this step.
Step 2: (R)-2-Methylmalate <=> 2-Methylmaleate. (R)-2-Methylmalate <=> 2-Methylmaleate + H2O (R03896, EC 4.2.1.35). Catalysed by 3-isopropylmalate/(R)-2-methylmalate dehydratase large subunit: leuC (AOC06_04245); 3-isopropylmalate/(R)-2-methylmalate dehydratase small subunit: leuD (AOC06_04255).
Step 3: 2-Methylmaleate <=> D-erythro-3-Methylmalate. 2-Methylmaleate + H2O <=> D-erythro-3-Methylmalate (R03898, EC 4.2.1.35). Catalysed by 3-isopropylmalate/(R)-2-methylmalate dehydratase large subunit: leuC; 3-isopropylmalate/(R)-2-methylmalate dehydratase small subunit: leuD.
Step 4: D-erythro-3-Methylmalate <=> 2-Oxobutanoate. 2-Oxobutanoate + CO2 + NADH + H+ <=> D-erythro-3-Methylmalate + NAD+ (R00994, EC 1.1.1.85). Catalysed by 3-isopropylmalate dehydrogenase: leuB (AOC06_04260).

Further reactions:
* Pyruvate => (S)-2-Acetolactate. (S)-2-Acetolactate + CO2 <=> 2 Pyruvate (R00226, EC 2.2.1.6). Catalysed by acetolactate synthase I/II/III large subunit: AOC06_05595; acetolactate synthase I/III small subunit: ilvN (AOC06_05590).
* Itaconate <=> Itaconyl-CoA. ATP + Itaconate + CoA <=> ADP + Orthophosphate + Itaconyl-CoA (R02404, EC 6.2.1.5). Catalysed by succinyl-CoA synthetase alpha subunit: sucD (AOC06_07580); succinyl-CoA synthetase beta subunit: sucC (AOC06_07585).
